Protein homeostasis > proteolysis > aspartic-type peptidase activities > A1-class protease (Pepsin)
Carpinus fangiana, MapMan bin assignment (PLAZA 5.0)

Identifier: 19.4.3.1
Parent bin: Protein homeostasis > proteolysis > aspartic-type peptidase activities

Genes assigned to this bin (65):
- Cfa000187
- Cfa000738
- Cfa001449
- Cfa001855
- Cfa002186
- Cfa002212
- Cfa002720
- Cfa003688
- Cfa003689
- Cfa003795
- Cfa004084
- Cfa004681
- Cfa006019
- Cfa006020
- Cfa006021
- Cfa006124
- Cfa006125
- Cfa006253
- Cfa006492
- Cfa006555
- Cfa006770
- Cfa007022
- Cfa007060
- Cfa007790
- Cfa010113
- Cfa010623
- Cfa010923
- Cfa012168
- Cfa012605
- Cfa012710
- Cfa012759
- Cfa013021
- Cfa013022
- Cfa013023
- Cfa013024
- Cfa013025
- Cfa013240
- Cfa013691
- Cfa015587
- Cfa015588
- Cfa015590
- Cfa015742
- Cfa015743
- Cfa015907
- Cfa015908
- Cfa016006
- Cfa016491
- Cfa016673
- Cfa016674
- Cfa017349
- Cfa017478
- Cfa017481
- Cfa017773
- Cfa017883
- Cfa018572
- Cfa018617
- Cfa018634
- Cfa019502
- Cfa019794
- Cfa019800
- Cfa020830
- Cfa023076
- Cfa023450
- Cfa024912
- Cfa025471
